Organism: Citrus clementina
Source: MapMan bin assignment (PLAZA 5.0)

Genes assigned to this bin (1):
- LOC18055427 (cell division cycle protein 27 homolog B)

MapMan bin: Cell cycle organisation > mitosis and meiosis > metaphase to anaphase transition > Anaphase-Promoting Complex/Cyclosome (APC/C)-dependent ubiquitination > APC/C E3 ubiquitin protein ligase complex > arc lamp subcomplex > component APC3
Identifier: 13.3.3.1.1.2.1
Parent bin: Cell cycle organisation > mitosis and meiosis > metaphase to anaphase transition > Anaphase-Promoting Complex/Cyclosome (APC/C)-dependent ubiquitination > APC/C E3 ubiquitin protein ligase complex > arc lamp subcomplex
